Organism: Paenibacillus agilis. Proteins placed by automatic annotation (unreviewed entries).

Member: phosphate propanoyltransferase (EC 2.3.1.222). Genes: FPZ44_05050 (A0A559IXW0), FPZ44_13095 (A0A559J1Z6)
  propanoyl-CoA + phosphate = propanoyl phosphate + CoA [RHEA:28046]

Pathway: 1,2-propanediol degradation (polyol metabolism) in Paenibacillus agilis.
